Glycerophospholipid metabolism in Desulfococcus multivorans DSM 2059 (part 1 of 2)
Subsystem of EMBL GEMs Desulfococcus multivorans DSM 2059, a genome-scale metabolic model of Desulfococcus multivorans DSM 2059. It holds 188 reactions and 21 genes.
The model file names no subsystems; reactions are grouped by the subsystem or pathway that their identifiers have in BiGG, VMH, KEGG or MetaCyc, so a group may be only a fragment of its pathway.

- H+ + Myristoyl-ACP (n-C14:0ACP) + Phosphate => Acyl carrier protein + Tetradecanoyl-phosphate (n-C14:0) in the cytosol. Acyl-(acyl carrier protein):phosphate acyltransferase (C14:0), no gene assigned.
- Glycerol 3-phosphate + Tetradecanoyl-phosphate (n-C14:0) => 1-tetradecanoyl-sn-glycerol 3-phosphate + H+ + Phosphate in the cytosol. Acyl-phosphate:glycerol-3-phosphate acyltransferase (C14:0), encoded by WP_020876991.1.
- 1-tetradecanoyl-sn-glycerol 3-phosphate + Myristoyl-ACP (n-C14:0ACP) => Acyl carrier protein + 1,2-ditetradecanoyl-sn-glycerol 3-phosphate in the cytosol. 1-tetradecanoyl-sn-glycerol 3-phosphate O-acyltransferase (n-C14:0) (EC 2.3.1.51), encoded by WP_020875599.1 or WP_020876852.1.
- CTP + H+ + 1,2-ditetradecanoyl-sn-glycerol 3-phosphate => CDP-1,2-ditetradecanoylglycerol + Diphosphate in the cytosol. CDP-diacylglycerol synthetase (n-C14:0) (EC 2.7.7.41), encoded by WP_020876603.1 or WP_070962359.1.
- CDP-1,2-ditetradecanoylglycerol + Glycerol 3-phosphate => CMP + H+ + Phosphatidylglycerophosphate (ditetradecanoyl, n-C14:0) in the cytosol. Phosphatidylglycerol synthase (n-C14:0), encoded by WP_020875121.1.
- H2O + Phosphatidylglycerophosphate (ditetradecanoyl, n-C14:0) => Phosphatidylglycerol (ditetradecanoyl, n-C14:0) + Phosphate in the cytosol. Phosphatidylglycerol phosphate phosphatase (n-C14:0), encoded by WP_020877472.1.
- CDP-1,2-ditetradecanoylglycerol + L-Serine => CMP + H+ + Phosphatidylserine (ditetradecanoyl, n-C14:0) in the cytosol. Phosphatidylserine syntase (n-C14:0), encoded by WP_040415832.1.
- H+ + Phosphatidylserine (ditetradecanoyl, n-C14:0) => CO2 + Phosphatidylethanolamine (ditetradecanoyl, n-C14:0) in the cytosol. Phosphatidylserine decarboxylase (n-C14:0), encoded by WP_020876022.1 or WP_020876548.1.
- H2O + 1,2-ditetradecanoyl-sn-glycerol 3-phosphate => 1,2-Diacyl-sn-glycerol (ditetradecanoyl, n-C14:0) + Phosphate in the cytosol. Phosphatidate phosphatase (n-C14:0), no gene assigned.
- 1,2-Diacyl-sn-glycerol (ditetradecanoyl, n-C14:0) + ATP => ADP + H+ + 1,2-ditetradecanoyl-sn-glycerol 3-phosphate in the cytosol. Diacylglycerol kinase (n-C14:0), encoded by WP_078081188.1.
- H+ + Phosphate + Cis-tetradec-7-enoyl-[acyl-carrier protein] (n-C14:1) => Acyl carrier protein + Tetradecanoyl-phosphate (n-C14:1) in the cytosol. Acyl-(acyl carrier protein):phosphate acyltransferase (C14:1), no gene assigned.
- Glycerol 3-phosphate + Tetradecanoyl-phosphate (n-C14:1) => 1-tetradec-7-enoyl-sn-glycerol 3-phosphate + H+ + Phosphate in the cytosol. Acyl-phosphate:glycerol-3-phosphate acyltransferase (C14:1), encoded by WP_020876991.1.
- 1-tetradec-7-enoyl-sn-glycerol 3-phosphate + Cis-tetradec-7-enoyl-[acyl-carrier protein] (n-C14:1) => Acyl carrier protein + 1,2-ditetradec-7-enoyl-sn-glycerol 3-phosphate in the cytosol. 1-tetradec-7-enoyl-sn-glycerol 3-phosphate O-acyltransferase (n-C14:1) (EC 2.3.1.51), encoded by WP_020876852.1.
- CTP + H+ + 1,2-ditetradec-7-enoyl-sn-glycerol 3-phosphate => CDP-1,2-ditetradec-7-enoylglycerol + Diphosphate in the cytosol. CDP-diacylglycerol synthetase (n-C14:1) (EC 2.7.7.41), encoded by WP_020876603.1.
- CDP-1,2-ditetradec-7-enoylglycerol + Glycerol 3-phosphate => CMP + H+ + Phosphatidylglycerophosphate (ditetradec-7-enoyl, n-C14:1) in the cytosol. Phosphatidylglycerol synthase (n-C14:1), encoded by WP_020875121.1.
- H2O + Phosphatidylglycerophosphate (ditetradec-7-enoyl, n-C14:1) => Phosphatidylglycerol (ditetradec-7-enoyl, n-C14:1) + Phosphate in the cytosol. Phosphatidylglycerol phosphate phosphatase (n-C14:1), encoded by WP_020877472.1.
- CDP-1,2-ditetradec-7-enoylglycerol + L-Serine => CMP + H+ + Phosphatidylserine (ditetradec-7-enoyl, n-C14:1) in the cytosol. Phosphatidylserine syntase (n-C14:1), encoded by WP_040415832.1.
- H+ + Phosphatidylserine (ditetradec-7-enoyl, n-C14:1) => CO2 + Phosphatidylethanolamine (ditetradec-7-enoyl, n-C14:1) in the cytosol. Phosphatidylserine decarboxylase (n-C14:1), encoded by WP_020876022.1 or WP_020876548.1.
- H2O + 1,2-ditetradec-7-enoyl-sn-glycerol 3-phosphate => 1,2-Diacyl-sn-glycerol (ditetradec-7-enoyl, n-C14:1) + Phosphate in the cytosol. Phosphatidate phosphatase (n-C14:1), no gene assigned.
- 1,2-Diacyl-sn-glycerol (ditetradec-7-enoyl, n-C14:1) + ATP => ADP + H+ + 1,2-ditetradec-7-enoyl-sn-glycerol 3-phosphate in the cytosol. Diacylglycerol kinase (n-C14:1), encoded by WP_078081188.1.
- 2-dodecanoyl-sn-glycerol 3-phosphate + H2O => Dodecanoate (n-C12:0) + Glycerol 3-phosphate + 2 H+ in the cytosol. Lysophospholipase L2 (2-acylglycerophosphotidate, n-C12:0) (EC 3.1.1.5), encoded by WP_020875232.1.
- 2-Acyl-sn-glycero-3-phosphoethanolamine (n-C12:0) + ATP + Dodecanoate (n-C12:0) => AMP + Phosphatidylethanolamine (didodecanoyl, n-C12:0) + Diphosphate in the cytosol. 2-acyl-glycerophospho-ethanolamine acyltransferase (n-C12:0), encoded by WP_020876338.1.
- 2-Acyl-sn-glycero-3-phosphoglycerol (n-C12:0) + ATP + Dodecanoate (n-C12:0) => AMP + Phosphatidylglycerol (didodecanoyl, n-C12:0) + Diphosphate in the cytosol. 2-acyl-glycerophospho-glycerol acyltransferase (n-C12:0), encoded by WP_020876338.1.
- Dodecanoyl-ACP (n-C12:0ACP) + Glycerol 3-phosphate => 1-dodecanoyl-sn-glycerol 3-phosphate + Acyl carrier protein in the cytosol. Glycerol-3-phosphate acyltransferase (C12:0) (EC 2.3.1.15), encoded by WP_020875801.1.
- 1-dodecanoyl-sn-glycerol 3-phosphate + Dodecanoyl-ACP (n-C12:0ACP) => Acyl carrier protein + 1,2-didodecanoyl-sn-glycerol 3-phosphate in the cytosol. 1-tetradecanoyl-sn-glycerol 3-phosphate O-acyltransferase (n-C12:0) (EC 2.3.1.51), encoded by WP_020875599.1 or WP_020876852.1.
- CTP + H+ + 1,2-didodecanoyl-sn-glycerol 3-phosphate => CDP-1,2-didodecanoylglycerol + Diphosphate in the cytosol. CDP-diacylglycerol synthetase (n-C12:0) (EC 2.7.7.41), encoded by WP_020876603.1 or WP_070962359.1.
- CDP-1,2-didodecanoylglycerol + Glycerol 3-phosphate => CMP + H+ + Phosphatidylglycerophosphate (didodecanoyl, n-C12:0) in the cytosol. Phosphatidylglycerol synthase (n-C12:0) (EC 2.7.8.5), encoded by WP_020875121.1.
- H2O + Phosphatidylglycerophosphate (didodecanoyl, n-C12:0) => Phosphatidylglycerol (didodecanoyl, n-C12:0) + Phosphate in the cytosol. Phosphatidylglycerol phosphate phosphatase (n-C14:0) (EC 3.1.3.27), encoded by WP_020877472.1.
- CDP-1,2-didodecanoylglycerol + L-Serine => CMP + H+ + Phosphatidylserine (didodecanoyl, n-C12:0) in the cytosol. Phosphatidylserine syntase (n-C12:0) (EC 2.7.8.8), encoded by WP_040415832.1.
- H+ + Phosphatidylserine (didodecanoyl, n-C12:0) => CO2 + Phosphatidylethanolamine (didodecanoyl, n-C12:0) in the cytosol. Phosphatidylserine decarboxylase (n-C12:0) (EC 4.1.1.65), encoded by WP_020876022.1 or WP_020876548.1.
- H2O + 1,2-didodecanoyl-sn-glycerol 3-phosphate => 1,2-Diacyl-sn-glycerol (didodecanoyl, n-C12:0) + Phosphate in the cytosol. Phosphatidate phosphatase (n-C12:0), no gene assigned.
- 1,2-Diacyl-sn-glycerol (didodecanoyl, n-C12:0) + ATP => ADP + H+ + 1,2-didodecanoyl-sn-glycerol 3-phosphate in the cytosol. Diacylglycerol kinase (n-C12:0), encoded by WP_078081188.1.
- Glycerol 3-phosphate + Palmitoyl-ACP (n-C16:0ACP) => 1-hexadecanoyl-sn-glycerol 3-phosphate + Acyl carrier protein in the cytosol. Glycerol-3-phosphate acyltransferase (C16:0) (EC 2.3.1.15), encoded by WP_020875801.1.
- 1-hexadecanoyl-sn-glycerol 3-phosphate + Palmitoyl-ACP (n-C16:0ACP) => Acyl carrier protein + 1,2-dihexadecanoyl-sn-glycerol 3-phosphate in the cytosol. 1-hexadecanoyl-sn-glycerol 3-phosphate O-acyltransferase (n-C16:0) (EC 2.3.1.51), encoded by WP_020875599.1 or WP_020876852.1.
- CTP + H+ + 1,2-dihexadecanoyl-sn-glycerol 3-phosphate => CDP-1,2-dihexadecanoylglycerol + Diphosphate in the cytosol. CDP-diacylglycerol synthetase (n-C16:0) (EC 2.7.7.41), encoded by WP_020876603.1 or WP_070962359.1.
- CDP-1,2-dihexadecanoylglycerol + Glycerol 3-phosphate => CMP + H+ + Phosphatidylglycerophosphate (dihexadecanoyl, n-C16:0) in the cytosol. Phosphatidylglycerol synthase (n-C16:0) (EC 2.7.8.5), encoded by WP_020875121.1.
- H2O + Phosphatidylglycerophosphate (dihexadecanoyl, n-C16:0) => Phosphatidylglycerol (dihexadecanoyl, n-C16:0) + Phosphate in the cytosol. Phosphatidylglycerol phosphate phosphatase (n-C16:0) (EC 3.1.3.27), encoded by WP_020877472.1.
- CDP-1,2-dihexadecanoylglycerol + L-Serine => CMP + H+ + Phosphatidylserine (dihexadecanoyl, n-C16:0) in the cytosol. Phosphatidylserine syntase (n-C16:0) (EC 2.7.8.8), encoded by WP_040415832.1.
- H+ + Phosphatidylserine (dihexadecanoyl, n-C16:0) => CO2 + Phosphatidylethanolamine (dihexadecanoyl, n-C16:0) in the cytosol. Phosphatidylserine decarboxylase (n-C16:0) (EC 4.1.1.65), encoded by WP_020876022.1 or WP_020876548.1.
- H2O + 1,2-dihexadecanoyl-sn-glycerol 3-phosphate => 1,2-Diacyl-sn-glycerol (dihexadecanoyl, n-C16:0) + Phosphate in the cytosol. Phosphatidate phosphatase (n-C16:0) (EC 3.1.3.4), no gene assigned.
- 1,2-Diacyl-sn-glycerol (dihexadecanoyl, n-C16:0) + ATP => ADP + H+ + 1,2-dihexadecanoyl-sn-glycerol 3-phosphate in the cytosol. Diacylglycerol kinase (n-C16:0) (EC 2.7.1.107), encoded by WP_078081188.1.
- Glycerol 3-phosphate + Cis-hexadec-9-enoyl-[acyl-carrier protein] (n-C16:1) => 1-hexadec-9-enoyl-sn-glycerol 3-phosphate + Acyl carrier protein in the cytosol. Glycerol-3-phosphate acyltransferase (C16:1) (EC 2.3.1.15), encoded by WP_020875801.1.
- 1-hexadec-9-enoyl-sn-glycerol 3-phosphate + Cis-hexadec-9-enoyl-[acyl-carrier protein] (n-C16:1) => Acyl carrier protein + 1,2-dihexadec-9-enoyl-sn-glycerol 3-phosphate in the cytosol. 1-hexadec-7-enoyl-sn-glycerol 3-phosphate O-acyltransferase (n-C16:1) (EC 2.3.1.51), encoded by WP_020875599.1 or WP_020876852.1.
- CTP + H+ + 1,2-dihexadec-9-enoyl-sn-glycerol 3-phosphate => CDP-1,2-dihexadec-9-enoylglycerol + Diphosphate in the cytosol. CDP-diacylglycerol synthetase (n-C16:1) (EC 2.7.7.41), encoded by WP_020876603.1 or WP_070962359.1.
- CDP-1,2-dihexadec-9-enoylglycerol + Glycerol 3-phosphate => CMP + H+ + Phosphatidylglycerophosphate (dihexadec-9-enoyl, n-C16:1) in the cytosol. Phosphatidylglycerol synthase (n-C16:1) (EC 2.7.8.5), encoded by WP_020875121.1.
- H2O + Phosphatidylglycerophosphate (dihexadec-9-enoyl, n-C16:1) => Phosphatidylglycerol (dihexadec-9-enoyl, n-C16:1) + Phosphate in the cytosol. Phosphatidylglycerol phosphate phosphatase (n-C16:1) (EC 3.1.3.27), encoded by WP_020877472.1.
- CDP-1,2-dihexadec-9-enoylglycerol + L-Serine => CMP + H+ + Phosphatidylserine (dihexadec-9-enoyl, n-C16:1) in the cytosol. Phosphatidylserine syntase (n-C16:1) (EC 2.7.8.8), encoded by WP_040415832.1.
- H+ + Phosphatidylserine (dihexadec-9-enoyl, n-C16:1) => CO2 + Phosphatidylethanolamine (dihexadec-9enoyl, n-C16:1) in the cytosol. Phosphatidylserine decarboxylase (n-C16:1) (EC 4.1.1.65), encoded by WP_020876022.1 or WP_020876548.1.
- H2O + 1,2-dihexadec-9-enoyl-sn-glycerol 3-phosphate => 1,2-Diacyl-sn-glycerol (dihexadec-9-enoyl, n-C16:1) + Phosphate in the cytosol. Phosphatidate phosphatase (n-C16:1), no gene assigned.
- 1,2-Diacyl-sn-glycerol (dihexadec-9-enoyl, n-C16:1) + ATP => ADP + H+ + 1,2-dihexadec-9-enoyl-sn-glycerol 3-phosphate in the cytosol. Diacylglycerol kinase (n-C16:1), encoded by WP_078081188.1.
- Glycerol 3-phosphate + Octadecanoyl-ACP (n-C18:0ACP) => 1-octadecanoyl-sn-glycerol 3-phosphate + Acyl carrier protein in the cytosol. Glycerol-3-phosphate acyltransferase (C18:0) (EC 2.3.1.15), encoded by WP_020875801.1.
- 1-octadecanoyl-sn-glycerol 3-phosphate + Octadecanoyl-ACP (n-C18:0ACP) => Acyl carrier protein + 1,2-dioctadecanoyl-sn-glycerol 3-phosphate in the cytosol. 1-octadecanoyl-sn-glycerol 3-phosphate O-acyltransferase (n-C18:0) (EC 2.3.1.51), encoded by WP_020875599.1 or WP_020876852.1.
- CTP + H+ + 1,2-dioctadecanoyl-sn-glycerol 3-phosphate => CDP-1,2-dioctadecanoylglycerol + Diphosphate in the cytosol. CDP-diacylglycerol synthetase (n-C18:0) (EC 2.7.7.41), encoded by WP_020876603.1 or WP_070962359.1.
- CDP-1,2-dioctadecanoylglycerol + Glycerol 3-phosphate => CMP + H+ + Phosphatidylglycerophosphate (dioctadecanoyl, n-C18:0) in the cytosol. Phosphatidylglycerol synthase (n-C18:0) (EC 2.7.8.5), encoded by WP_020875121.1.
- H2O + Phosphatidylglycerophosphate (dioctadecanoyl, n-C18:0) => Phosphatidylglycerol (dioctadecanoyl, n-C18:0) + Phosphate in the cytosol. Phosphatidylglycerol phosphate phosphatase (n-C18:0) (EC 3.1.3.27), encoded by WP_020877472.1.
- CDP-1,2-dioctadecanoylglycerol + L-Serine => CMP + H+ + Phosphatidylserine (dioctadecanoyl, n-C18:0) in the cytosol. Phosphatidylserine syntase (n-C18:0) (EC 2.7.8.8), encoded by WP_040415832.1.
- H+ + Phosphatidylserine (dioctadecanoyl, n-C18:0) => CO2 + Phosphatidylethanolamine (dioctadecanoyl, n-C18:0) in the cytosol. Phosphatidylserine decarboxylase (n-C18:0) (EC 4.1.1.65), encoded by WP_020876022.1 or WP_020876548.1.
- H2O + 1,2-dioctadecanoyl-sn-glycerol 3-phosphate => 1,2-Diacyl-sn-glycerol (dioctadecanoyl, n-C18:0) + Phosphate in the cytosol. Phosphatidate phosphatase (n-C18:0), no gene assigned.
- 1,2-Diacyl-sn-glycerol (dioctadecanoyl, n-C18:0) + ATP => ADP + H+ + 1,2-dioctadecanoyl-sn-glycerol 3-phosphate in the cytosol. Diacylglycerol kinase (n-C18:0), encoded by WP_078081188.1.
- Glycerol 3-phosphate + Cis-octadec-11-enoyl-[acyl-carrier protein] (n-C18:1) => 1-octadec-11-enoyl-sn-glycerol 3-phosphate + Acyl carrier protein in the cytosol. Glycerol-3-phosphate acyltransferase (C18:1) (EC 2.3.1.15), encoded by WP_020875801.1.
- 1-octadec-11-enoyl-sn-glycerol 3-phosphate + Cis-octadec-11-enoyl-[acyl-carrier protein] (n-C18:1) => Acyl carrier protein + 1,2-dioctadec-11-enoyl-sn-glycerol 3-phosphate in the cytosol. 1-octadec-7-enoyl-sn-glycerol 3-phosphate O-acyltransferase (n-C18:1) (EC 2.3.1.51), encoded by WP_020875599.1 or WP_020876852.1.
- CTP + H+ + 1,2-dioctadec-11-enoyl-sn-glycerol 3-phosphate => CDP-1,2-dioctadec-11-enoylglycerol + Diphosphate in the cytosol. CDP-diacylglycerol synthetase (n-C18:1) (EC 2.7.7.41), encoded by WP_020876603.1 or WP_070962359.1.
- CDP-1,2-dioctadec-11-enoylglycerol + Glycerol 3-phosphate => CMP + H+ + Phosphatidylglycerophosphate (dioctadec-11-enoyl, n-C18:1) in the cytosol. Phosphatidylglycerol synthase (n-C18:1) (EC 2.7.8.5), encoded by WP_020875121.1.
- H2O + Phosphatidylglycerophosphate (dioctadec-11-enoyl, n-C18:1) => Phosphatidylglycerol (dioctadec-11-enoyl, n-C18:1) + Phosphate in the cytosol. Phosphatidylglycerol phosphate phosphatase (n-C18:1) (EC 3.1.3.27), encoded by WP_020877472.1.
- CDP-1,2-dioctadec-11-enoylglycerol + L-Serine => CMP + H+ + Phosphatidylserine (dioctadec-11-enoyl, n-C18:1) in the cytosol. Phosphatidylserine syntase (n-C18:1) (EC 2.7.8.8), encoded by WP_040415832.1.
- H+ + Phosphatidylserine (dioctadec-11-enoyl, n-C18:1) => CO2 + Phosphatidylethanolamine (dioctadec-11-enoyl, n-C18:1) in the cytosol. Phosphatidylserine decarboxylase (n-C18:1) (EC 4.1.1.65), encoded by WP_020876022.1 or WP_020876548.1.
- H2O + 1,2-dioctadec-11-enoyl-sn-glycerol 3-phosphate => 1,2-Diacyl-sn-glycerol (dioctadec-11-enoyl, n-C18:1) + Phosphate in the cytosol. Phosphatidate phosphatase (n-C18:1), no gene assigned.
- 1,2-Diacyl-sn-glycerol (dioctadec-11-enoyl, n-C18:1) + ATP => ADP + H+ + 1,2-dioctadec-11-enoyl-sn-glycerol 3-phosphate in the cytosol. Diacylglycerol kinase (n-C18:1), encoded by WP_078081188.1.
- Glycerol 3-phosphate + Nicotinamide adenine dinucleotide <=> Dihydroxyacetone phosphate + H+ + Nicotinamide adenine dinucleotide - reduced in the cytosol. Glycerol-3-phosphate dehydrogenase (NAD) (EC 1.1.1.94), encoded by WP_020875849.1 or WP_020877635.1.
- 2-tetradecanoyl-sn-glycerol 3-phosphate + H2O => Glycerol 3-phosphate + 2 H+ + Tetradecanoate (n-C14:0) in the cytosol. Lysophospholipase L2 (2-acylglycerophosphotidate, n-C14:0) (EC 3.1.1.5), encoded by WP_020875232.1.
- 2-Acyl-sn-glycero-3-phosphoethanolamine (n-C14:0) + ATP + Tetradecanoate (n-C14:0) => AMP + Phosphatidylethanolamine (ditetradecanoyl, n-C14:0) + Diphosphate in the cytosol. 2-acyl-glycerophospho-ethanolamine acyltransferase (n-C14:0), encoded by WP_020876338.1.
- 2-Acyl-sn-glycero-3-phosphoglycerol (n-C14:0) + ATP + Tetradecanoate (n-C14:0) => AMP + Phosphatidylglycerol (ditetradecanoyl, n-C14:0) + Diphosphate in the cytosol. 2-acyl-glycerophospho-glycerol acyltransferase (n-C14:0), encoded by WP_020876338.1.
- 2-tetradec-7-enoyl-sn-glycerol 3-phosphate + H2O => Glycerol 3-phosphate + 2 H+ + Tetradecenoate (n-C14:1) in the cytosol. Lysophospholipase L2 (2-acylglycerophosphotidate, n-C14:1) (EC 3.1.1.5), encoded by WP_020875232.1.
- 2-Acyl-sn-glycero-3-phosphoethanolamine (n-C14:1) + ATP + Tetradecenoate (n-C14:1) => AMP + Phosphatidylethanolamine (ditetradec-7-enoyl, n-C14:1) + Diphosphate in the cytosol. 2-acyl-glycerophospho-ethanolamine acyltransferase (n-C14:1), encoded by WP_020876338.1.
- 2-Acyl-sn-glycero-3-phosphoglycerol (n-C14:1) + ATP + Tetradecenoate (n-C14:1) => AMP + Phosphatidylglycerol (ditetradec-7-enoyl, n-C14:1) + Diphosphate in the cytosol. 2-acyl-glycerophospho-glycerol acyltransferase (n-C14:1), encoded by WP_020876338.1.
- 2-hexadecanoyl-sn-glycerol 3-phosphate + H2O => Glycerol 3-phosphate + 2 H+ + Hexadecanoate (n-C16:0) in the cytosol. Lysophospholipase L2 (2-acylglycerophosphotidate, n-C16:0) (EC 3.1.1.5), encoded by WP_020875232.1.
- 2-Acyl-sn-glycero-3-phosphoethanolamine (n-C16:0) + ATP + Hexadecanoate (n-C16:0) => AMP + Phosphatidylethanolamine (dihexadecanoyl, n-C16:0) + Diphosphate in the cytosol. 2-acyl-glycerophospho-ethanolamine acyltransferase (n-C16:0) (EC 2.3.1.40), encoded by WP_020876338.1.
- 2-Acyl-sn-glycero-3-phosphoglycerol (n-C16:0) + ATP + Hexadecanoate (n-C16:0) => AMP + Phosphatidylglycerol (dihexadecanoyl, n-C16:0) + Diphosphate in the cytosol. 2-acyl-glycerophospho-glycerol acyltransferase (n-C16:0), encoded by WP_020876338.1.
- 2-hexadec-9-enoyl-sn-glycerol 3-phosphate + H2O => Glycerol 3-phosphate + 2 H+ + Hexadecenoate (n-C16:1) in the cytosol. Lysophospholipase L2 (2-acylglycerophosphotidate, n-C16:1), encoded by WP_020875232.1.
- 2-Acyl-sn-glycero-3-phosphoethanolamine (n-C16:1) + ATP + Hexadecenoate (n-C16:1) => AMP + Phosphatidylethanolamine (dihexadec-9enoyl, n-C16:1) + Diphosphate in the cytosol. 2-acyl-glycerophospho-ethanolamine acyltransferase (n-C16:1), encoded by WP_020876338.1.
- 2-Acyl-sn-glycero-3-phosphoglycerol (n-C16:1) + ATP + Hexadecenoate (n-C16:1) => AMP + Phosphatidylglycerol (dihexadec-9-enoyl, n-C16:1) + Diphosphate in the cytosol. 2-acyl-glycerophospho-glycerol acyltransferase (n-C16:1), encoded by WP_020876338.1.
- 2-octadecanoyl-sn-glycerol 3-phosphate + H2O => Glycerol 3-phosphate + 2 H+ + Octadecanoate (n-C18:0) in the cytosol. Lysophospholipase L2 (2-acylglycerophosphotidate, n-C18:0) (EC 3.1.1.5), encoded by WP_020875232.1.
- 2-Acyl-sn-glycero-3-phosphoethanolamine (n-C18:0) + ATP + Octadecanoate (n-C18:0) => AMP + Phosphatidylethanolamine (dioctadecanoyl, n-C18:0) + Diphosphate in the cytosol. 2-acyl-glycerophospho-ethanolamine acyltransferase (n-C18:0) (EC 2.3.1.40), encoded by WP_020876338.1.
- 2-Acyl-sn-glycero-3-phosphoglycerol (n-C18:0) + ATP + Octadecanoate (n-C18:0) => AMP + Phosphatidylglycerol (dioctadecanoyl, n-C18:0) + Diphosphate in the cytosol. 2-acyl-glycerophospho-glycerol acyltransferase (n-C18:0), encoded by WP_020876338.1.
- 2-octadec-11-enoyl-sn-glycerol 3-phosphate + H2O => Glycerol 3-phosphate + 2 H+ + Octadecenoate (n-C18:1) in the cytosol. Lysophospholipase L2 (2-acylglycerophosphotidate, n-C18:1), encoded by WP_020875232.1.
- 2-Acyl-sn-glycero-3-phosphoethanolamine (n-C18:1) + ATP + Octadecenoate (n-C18:1) => AMP + Phosphatidylethanolamine (dioctadec-11-enoyl, n-C18:1) + Diphosphate in the cytosol. 2-acyl-glycerophospho-ethanolamine acyltransferase (n-C18:1), encoded by WP_020876338.1.
- 2-Acyl-sn-glycero-3-phosphoglycerol (n-C18:1) + ATP + Octadecenoate (n-C18:1) => AMP + Phosphatidylglycerol (dioctadec-11-enoyl, n-C18:1) + Diphosphate in the cytosol. 2-acyl-glycerophospho-glycerol acyltransferase (n-C18:1), encoded by WP_020876338.1.
- 2-Acyl-sn-glycero-3-phosphoethanolamine (n-C12:0) + H2O => Dodecanoate (n-C12:0) + Sn-Glycero-3-phosphoethanolamine + H+ in the cytosol. Lysophospholipase L2 (2-acylglycerophosphoethanolamine, n-C12:0), encoded by WP_020875232.1.
- Sn-Glycero-3-phosphoethanolamine + H2O => Ethanolamine + Glycerol 3-phosphate + H+ in the cytosol. Glycerophosphodiester phosphodiesterase (Glycerophosphoethanolamine) (EC 3.1.4.46), encoded by WP_020878186.1.
- 2-Acyl-sn-glycero-3-phosphoethanolamine (n-C14:0) + H2O => Sn-Glycero-3-phosphoethanolamine + H+ + Tetradecanoate (n-C14:0) in the cytosol. Lysophospholipase L2 (2-acylglycerophosphoethanolamine, n-C14:0), encoded by WP_020875232.1.
- 2-Acyl-sn-glycero-3-phosphoethanolamine (n-C14:1) + H2O => Sn-Glycero-3-phosphoethanolamine + H+ + Tetradecenoate (n-C14:1) in the cytosol. Lysophospholipase L2 (2-acylglycerophosphoethanolamine, n-C14:1), encoded by WP_020875232.1.
- 2-Acyl-sn-glycero-3-phosphoethanolamine (n-C16:0) + H2O => Sn-Glycero-3-phosphoethanolamine + H+ + Hexadecanoate (n-C16:0) in the cytosol. Lysophospholipase L2 (2-acylglycerophosphoethanolamine, n-C16:0) (EC 3.1.1.5), encoded by WP_020875232.1.
- 2-Acyl-sn-glycero-3-phosphoethanolamine (n-C16:1) + H2O => Sn-Glycero-3-phosphoethanolamine + H+ + Hexadecenoate (n-C16:1) in the cytosol. Lysophospholipase L2 (2-acylglycerophosphoethanolamine, n-C16:1), encoded by WP_020875232.1.
- 2-Acyl-sn-glycero-3-phosphoethanolamine (n-C18:0) + H2O => Sn-Glycero-3-phosphoethanolamine + H+ + Octadecanoate (n-C18:0) in the cytosol. Lysophospholipase L2 (2-acylglycerophosphoethanolamine, n-C18:0) (EC 3.1.1.5), encoded by WP_020875232.1.
- 2-Acyl-sn-glycero-3-phosphoethanolamine (n-C18:1) + H2O => Sn-Glycero-3-phosphoethanolamine + H+ + Octadecenoate (n-C18:1) in the cytosol. Lysophospholipase L2 (2-acylglycerophosphoethanolamine, n-C18:1), encoded by WP_020875232.1.
- 2-Acyl-sn-glycero-3-phosphoglycerol (n-C12:0) + H2O => Dodecanoate (n-C12:0) + Glycerophosphoglycerol + H+ in the cytosol. Lysophospholipase L2 (2-acylglycerophosphoglycerol, n-C12:0), encoded by WP_020875232.1.